Organism: Neolecta irregularis DAH-3. Proteins placed by automatic annotation (unreviewed entries).

Other members. Genes: NEOLI_001736 (A0A1U7LVW9)

Pathway: protein lipoylation via exogenous pathway (protein modification) in Neolecta irregularis DAH-3.
